Glycerolipid metabolism in Naumovozyma castellii (part 4 of 4)
Subsystem of ecModel_batch_improved (Yeast-Species-GEMs, ec_Naumovozyma_castellii_GEM), a genome-scale metabolic model of Naumovozyma castellii. It holds 478 reactions and 27 genes.

336. 1-acyl-sn-glycerol-3-phosphate acyltransferase (1-16:0, 2-18:1), lipid particle (No2) (r_2340No2)
   0.0037037 prot_G0V5Q9 [cytoplasm] + pmet_r_2340 [lipid particle] -> CoA [lipid particle] + phosphatidate (1-16:0, 2-18:1) [lipid particle]
   Genes: G0V5Q9_NAUCC

337. 1-acyl-sn-glycerol-3-phosphate acyltransferase (1-16:0, 2-18:1), lipid particle (No3) (r_2340No3)
   pmet_r_2340 [lipid particle] + 0.0037037 prot_G0V5Z3 [cytoplasm] -> CoA [lipid particle] + phosphatidate (1-16:0, 2-18:1) [lipid particle]
   Genes: G0V5Z3_NAUCC

338. glycerol-3-phosphate acyltransferase (16:1), lipid particle (r_2317), EC 2.3.1.15, 2.3.1.42
   glycerol 3-phosphate + palmitoleoyl-CoA(4-) -> CoA + 1-acyl-sn-glycerol 3-phosphate (16:1)  (lipid particle)
   Genes: G0VA35_NAUCC or G0VDG7_NAUCC

339. 1-acyl-sn-glycerol-3-phosphate acyltransferase (1-16:1, 2-18:1), lipid particle (arm) (arm_r_2341)
   oleoyl-CoA + 1-acyl-sn-glycerol 3-phosphate (16:1) -> pmet_r_2341  (lipid particle)
   Genes: NCAS0G00340 or G0V5Q9_NAUCC or G0V5Z3_NAUCC

340. 1-acyl-sn-glycerol-3-phosphate acyltransferase (1-16:1, 2-18:1), lipid particle (No1) (r_2341No1)
   0.0037037 prot_G0VHN7 [cytoplasm] + pmet_r_2341 [lipid particle] -> CoA [lipid particle] + phosphatidate (1-16:1, 2-18:1) [lipid particle]
   Genes: NCAS0G00340

341. 1-acyl-sn-glycerol-3-phosphate acyltransferase (1-16:1, 2-18:1), lipid particle (No2) (r_2341No2)
   0.0037037 prot_G0V5Q9 [cytoplasm] + pmet_r_2341 [lipid particle] -> CoA [lipid particle] + phosphatidate (1-16:1, 2-18:1) [lipid particle]
   Genes: G0V5Q9_NAUCC

342. 1-acyl-sn-glycerol-3-phosphate acyltransferase (1-16:1, 2-18:1), lipid particle (No3) (r_2341No3)
   0.0037037 prot_G0V5Z3 [cytoplasm] + pmet_r_2341 [lipid particle] -> CoA [lipid particle] + phosphatidate (1-16:1, 2-18:1) [lipid particle]
   Genes: G0V5Z3_NAUCC

343. glycerol-3-phosphate acyltransferase (18:0), lipid particle (r_2318), EC 2.3.1.15, 2.3.1.42
   glycerol 3-phosphate + stearoyl-CoA -> CoA + 1-acyl-sn-glycerol 3-phosphate (18:0)  (lipid particle)
   Genes: G0VA35_NAUCC or G0VDG7_NAUCC

344. 1-acyl-sn-glycerol-3-phosphate acyltransferase (1-18:0, 2-18:1), lipid particle (arm) (arm_r_2342)
   oleoyl-CoA + 1-acyl-sn-glycerol 3-phosphate (18:0) -> pmet_r_2342  (lipid particle)
   Genes: NCAS0G00340 or G0V5Q9_NAUCC or G0V5Z3_NAUCC

345. 1-acyl-sn-glycerol-3-phosphate acyltransferase (1-18:0, 2-18:1), lipid particle (No1) (r_2342No1)
   0.0037037 prot_G0VHN7 [cytoplasm] + pmet_r_2342 [lipid particle] -> CoA [lipid particle] + phosphatidate (1-18:0, 2-18:1) [lipid particle]
   Genes: NCAS0G00340

346. 1-acyl-sn-glycerol-3-phosphate acyltransferase (1-18:0, 2-18:1), lipid particle (No2) (r_2342No2)
   0.0037037 prot_G0V5Q9 [cytoplasm] + pmet_r_2342 [lipid particle] -> CoA [lipid particle] + phosphatidate (1-18:0, 2-18:1) [lipid particle]
   Genes: G0V5Q9_NAUCC

347. 1-acyl-sn-glycerol-3-phosphate acyltransferase (1-18:0, 2-18:1), lipid particle (No3) (r_2342No3)
   0.0037037 prot_G0V5Z3 [cytoplasm] + pmet_r_2342 [lipid particle] -> CoA [lipid particle] + phosphatidate (1-18:0, 2-18:1) [lipid particle]
   Genes: G0V5Z3_NAUCC

348. glycerol-3-phosphate acyltransferase (18:1), lipid particle (r_2319), EC 2.3.1.15, 2.3.1.42
   glycerol 3-phosphate + oleoyl-CoA -> CoA + 1-acyl-sn-glycerol 3-phosphate (18:1)  (lipid particle)
   Genes: G0VA35_NAUCC or G0VDG7_NAUCC

349. 1-acyl-sn-glycerol-3-phosphate acyltransferase (1-18:1, 2-18:1), lipid particle (arm) (arm_r_2343)
   oleoyl-CoA + 1-acyl-sn-glycerol 3-phosphate (18:1) -> pmet_r_2343  (lipid particle)
   Genes: NCAS0G00340 or G0V5Q9_NAUCC or G0V5Z3_NAUCC

350. 1-acyl-sn-glycerol-3-phosphate acyltransferase (1-18:1, 2-18:1), lipid particle (No1) (r_2343No1)
   0.0037037 prot_G0VHN7 [cytoplasm] + pmet_r_2343 [lipid particle] -> CoA [lipid particle] + phosphatidate (1-18:1, 2-18:1) [lipid particle]
   Genes: NCAS0G00340

351. 1-acyl-sn-glycerol-3-phosphate acyltransferase (1-18:1, 2-18:1), lipid particle (No2) (r_2343No2)
   0.0037037 prot_G0V5Q9 [cytoplasm] + pmet_r_2343 [lipid particle] -> CoA [lipid particle] + phosphatidate (1-18:1, 2-18:1) [lipid particle]
   Genes: G0V5Q9_NAUCC

352. 1-acyl-sn-glycerol-3-phosphate acyltransferase (1-18:1, 2-18:1), lipid particle (No3) (r_2343No3)
   0.0037037 prot_G0V5Z3 [cytoplasm] + pmet_r_2343 [lipid particle] -> CoA [lipid particle] + phosphatidate (1-18:1, 2-18:1) [lipid particle]
   Genes: G0V5Z3_NAUCC

353. dihydroxyacetone phosphate acyltransferase (16:0), lipid particle (r_2320), EC 2.3.1.15, 2.3.1.42
   dihydroxyacetone phosphate + palmitoyl-CoA -> CoA + acylglycerone phosphate (16:0)  (lipid particle)
   Genes: G0VA35_NAUCC or G0VDG7_NAUCC

354. dihydroxyacetone phosphate acyltransferase (16:1), lipid particle (r_2321), EC 2.3.1.15, 2.3.1.42
   dihydroxyacetone phosphate + palmitoleoyl-CoA(4-) -> CoA + acylglycerone phosphate (16:1)  (lipid particle)
   Genes: G0VA35_NAUCC or G0VDG7_NAUCC

355. dihydroxyacetone phosphate acyltransferase (18:0), lipid particle (r_2322), EC 2.3.1.15, 2.3.1.42
   dihydroxyacetone phosphate + stearoyl-CoA -> CoA + acylglycerone phosphate (18:0)  (lipid particle)
   Genes: G0VA35_NAUCC or G0VDG7_NAUCC

356. dihydroxyacetone phosphate acyltransferase (18:1), lipid particle (r_2323), EC 2.3.1.15, 2.3.1.42
   dihydroxyacetone phosphate + oleoyl-CoA -> CoA + acylglycerone phosphate (18:1)  (lipid particle)
   Genes: G0VA35_NAUCC or G0VDG7_NAUCC

357. DGPP phosphatase (1-16:0, 2-16:1), vacuolar membrane (r_3224), EC 3.1.3.4, 3.1.3.81
   H2O + 1,2-diacylglycerol 3-diphosphate (1-16:0, 2-16:1) -> phosphatidate (1-16:0, 2-16:1) + phosphate + H+  (vacuolar membrane)
   Genes: G0VGW4_NAUCC

358. PA phosphatase (1-16:0, 2-16:1), vacuolar membrane (r_2352), EC 3.1.3.4, 3.1.3.81
   phosphatidate (1-16:0, 2-16:1) + H2O -> phosphate + diglyceride (1-16:0, 2-16:1)  (vacuolar membrane)
   Genes: G0VGW4_NAUCC

359. DGPP phosphatase (1-16:1, 2-16:1), vacuolar membrane (r_3225), EC 3.1.3.4, 3.1.3.81
   H2O + 1,2-diacylglycerol 3-diphosphate (1-16:1, 2-16:1) -> phosphate + phosphatidate (1-16:1, 2-16:1) + H+  (vacuolar membrane)
   Genes: G0VGW4_NAUCC

360. PA phosphatase (1-16:1, 2-16:1), vacuolar membrane (r_2354), EC 3.1.3.4, 3.1.3.81
   H2O + phosphatidate (1-16:1, 2-16:1) -> phosphate + diglyceride (1-16:1, 2-16:1)  (vacuolar membrane)
   Genes: G0VGW4_NAUCC

361. DGPP phosphatase (1-18:0, 2-16:1), vacuolar membrane (r_3226), EC 3.1.3.4, 3.1.3.81
   H2O + 1,2-diacylglycerol 3-diphosphate (1-18:0, 2-16:1) -> phosphate + phosphatidate (1-18:0, 2-16:1) + H+  (vacuolar membrane)
   Genes: G0VGW4_NAUCC

362. PA phosphatase (1-18:0, 2-16:1), vacuolar membrane (r_2356), EC 3.1.3.4, 3.1.3.81
   H2O + phosphatidate (1-18:0, 2-16:1) -> phosphate + diglyceride (1-18:0, 2-16:1)  (vacuolar membrane)
   Genes: G0VGW4_NAUCC

363. DGPP phosphatase (1-18:1, 2-16:1), vacuolar membrane (r_3227), EC 3.1.3.4, 3.1.3.81
   H2O + 1,2-diacylglycerol 3-diphosphate (1-18:1, 2-16:1) -> phosphate + phosphatidate (1-18:1, 2-16:1) + H+  (vacuolar membrane)
   Genes: G0VGW4_NAUCC

364. PA phosphatase (1-18:1, 2-16:1), vacuolar membrane (r_2358), EC 3.1.3.4, 3.1.3.81
   H2O + phosphatidate (1-18:1, 2-16:1) -> phosphate + diglyceride (1-18:1, 2-16:1)  (vacuolar membrane)
   Genes: G0VGW4_NAUCC

365. DGPP phosphatase (1-16:0, 2-18:1), vacuolar membrane (r_3228), EC 3.1.3.4, 3.1.3.81
   H2O + 1,2-diacylglycerol 3-diphosphate (1-16:0, 2-18:1) -> phosphate + phosphatidate (1-16:0, 2-18:1) + H+  (vacuolar membrane)
   Genes: G0VGW4_NAUCC

366. PA phosphatase (1-16:0, 2-18:1), vacuolar membrane (r_2353), EC 3.1.3.4, 3.1.3.81
   H2O + phosphatidate (1-16:0, 2-18:1) -> phosphate + diglyceride (1-16:0, 2-18:1)  (vacuolar membrane)
   Genes: G0VGW4_NAUCC

367. DGPP phosphatase (1-16:1, 2-18:1), vacuolar membrane (r_3229), EC 3.1.3.4, 3.1.3.81
   H2O + 1,2-diacylglycerol 3-diphosphate (1-16:1, 2-18:1) -> phosphate + phosphatidate (1-16:1, 2-18:1) + H+  (vacuolar membrane)
   Genes: G0VGW4_NAUCC

368. PA phosphatase (1-16:1, 2-18:1), vacuolar membrane (r_2355), EC 3.1.3.4, 3.1.3.81
   H2O + phosphatidate (1-16:1, 2-18:1) -> phosphate + diglyceride (1-16:1, 2-18:1)  (vacuolar membrane)
   Genes: G0VGW4_NAUCC

369. DGPP phosphatase (1-18:0, 2-18:1), vacuolar membrane (r_3230), EC 3.1.3.4, 3.1.3.81
   H2O + 1,2-diacylglycerol 3-diphosphate (1-18:0, 2-18:1) -> phosphate + phosphatidate (1-18:0, 2-18:1) + H+  (vacuolar membrane)
   Genes: G0VGW4_NAUCC

370. PA phosphatase (1-18:0, 2-18:1), vacuolar membrane (r_2357), EC 3.1.3.4, 3.1.3.81
   H2O + phosphatidate (1-18:0, 2-18:1) -> phosphate + diglyceride (1-18:0, 2-18:1)  (vacuolar membrane)
   Genes: G0VGW4_NAUCC

371. DGPP phosphatase (1-18:1, 2-18:1), vacuolar membrane (r_3231), EC 3.1.3.4, 3.1.3.81
   H2O + 1,2-diacylglycerol 3-diphosphate (1-18:1, 2-18:1) -> phosphate + phosphatidate (1-18:1, 2-18:1) + H+  (vacuolar membrane)
   Genes: G0VGW4_NAUCC

372. PA phosphatase (1-18:1, 2-18:1), vacuolar membrane (r_2359), EC 3.1.3.4, 3.1.3.81
   H2O + phosphatidate (1-18:1, 2-18:1) -> phosphate + diglyceride (1-18:1, 2-18:1)  (vacuolar membrane)
   Genes: G0VGW4_NAUCC

373. lysoPA phosphatase (16:0), vacuolar membrane (r_3244), EC 3.1.3.4, 3.1.3.81
   H2O + 1-acyl-sn-glycerol 3-phosphate (16:0) -> phosphate + 1-monoglyceride (16:0)  (vacuolar membrane)
   Genes: G0VGW4_NAUCC

374. lysoPA phosphatase (16:1), vacuolar membrane (r_3245), EC 3.1.3.4, 3.1.3.81
   H2O + 1-acyl-sn-glycerol 3-phosphate (16:1) -> phosphate + 1-monoglyceride (16:1)  (vacuolar membrane)
   Genes: G0VGW4_NAUCC

375. lysoPA phosphatase (18:0), vacuolar membrane (r_3246), EC 3.1.3.4, 3.1.3.81
   H2O + 1-acyl-sn-glycerol 3-phosphate (18:0) -> phosphate + 1-monoglyceride (18:0)  (vacuolar membrane)
   Genes: G0VGW4_NAUCC

376. lysoPA phosphatase (18:1), vacuolar membrane (r_3247), EC 3.1.3.4, 3.1.3.81
   H2O + 1-acyl-sn-glycerol 3-phosphate (18:1) -> phosphate + 1-monoglyceride (18:1)  (vacuolar membrane)
   Genes: G0VGW4_NAUCC

377. DAG lipase (1-16:0, 2-18:1), mitochondrion (r_3304), EC 3.1.1.3
   H2O + diglyceride (1-16:0, 2-18:1) -> H+ + 1-monoglyceride (16:0) + oleate  (mitochondrion)
   Genes: G0VJC8_NAUCC

378. DAG lipase (1-16:1, 2-18:1), mitochondrion (r_3305), EC 3.1.1.3
   H2O + diglyceride (1-16:1, 2-18:1) -> H+ + oleate + 1-monoglyceride (16:1)  (mitochondrion)
   Genes: G0VJC8_NAUCC

379. DAG lipase (1-18:0, 2-18:1), mitochondrion (r_3306), EC 3.1.1.3
   H2O + diglyceride (1-18:0, 2-18:1) -> H+ + oleate + 1-monoglyceride (18:0)  (mitochondrion)
   Genes: G0VJC8_NAUCC

380. DAG lipase (1-18:1, 2-18:1), mitochondrion (r_3307), EC 3.1.1.3
   H2O + diglyceride (1-18:1, 2-18:1) -> H+ + oleate + 1-monoglyceride (18:1)  (mitochondrion)
   Genes: G0VJC8_NAUCC

381. PC phospholipase A2 (1-16:0, 2-16:1), lipid particle (r_3316), EC 3.1.1.3
   H2O + phosphatidylcholine (1-16:0, 2-16:1) -> H+ + palmitoleate + 1-acylglycerophosphocholine (16:0)  (lipid particle)
   Genes: NCAS0G00340 or G0V5Z3_NAUCC

382. PC phospholipase A2 (1-16:1, 2-16:1), lipid particle (r_3317), EC 3.1.1.3
   H2O + phosphatidylcholine (1-16:1, 2-16:1) -> H+ + palmitoleate + 1-acylglycerophosphocholine (16:1)  (lipid particle)
   Genes: NCAS0G00340 or G0V5Z3_NAUCC

383. PC phospholipase A2 (1-18:0, 2-16:1), lipid particle (r_3318), EC 3.1.1.3
   H2O + phosphatidylcholine (1-18:0, 2-16:1) -> H+ + palmitoleate + 1-acylglycerophosphocholine (18:0)  (lipid particle)
   Genes: NCAS0G00340 or G0V5Z3_NAUCC

384. PC phospholipase A2 (1-18:1, 2-16:1), lipid particle (r_3319), EC 3.1.1.3
   H2O + phosphatidylcholine (1-18:1, 2-16:1) -> H+ + palmitoleate + 1-acylglycerophosphocholine (18:1)  (lipid particle)
   Genes: NCAS0G00340 or G0V5Z3_NAUCC

385. PC phospholipase A2 (1-16:0, 2-18:1), lipid particle (r_3320), EC 3.1.1.3
   H2O + phosphatidylcholine (1-16:0, 2-18:1) -> H+ + oleate + 1-acylglycerophosphocholine (16:0)  (lipid particle)
   Genes: NCAS0G00340 or G0V5Z3_NAUCC

386. PC phospholipase A2 (1-16:1, 2-18:1), lipid particle (r_3321), EC 3.1.1.3
   H2O + phosphatidylcholine (1-16:1, 2-18:1) -> H+ + oleate + 1-acylglycerophosphocholine (16:1)  (lipid particle)
   Genes: NCAS0G00340 or G0V5Z3_NAUCC

387. PC phospholipase A2 (1-18:0, 2-18:1), lipid particle (r_3322), EC 3.1.1.3
   H2O + phosphatidylcholine (1-18:0, 2-18:1) -> H+ + oleate + 1-acylglycerophosphocholine (18:0)  (lipid particle)
   Genes: NCAS0G00340 or G0V5Z3_NAUCC

388. PC phospholipase A2 (1-18:1, 2-18:1), lipid particle (r_3323), EC 3.1.1.3
   H2O + phosphatidylcholine (1-18:1, 2-18:1) -> H+ + oleate + 1-acylglycerophosphocholine (18:1)  (lipid particle)
   Genes: NCAS0G00340 or G0V5Z3_NAUCC

389. PE phospholipase A2 (1-16:0, 2-16:1), lipid particle (r_3324), EC 3.1.1.3
   H2O + phosphatidylethanolamine (1-16:0, 2-16:1) -> H+ + palmitoleate + 1-acylglycerophosphoethanolamine (16:0)  (lipid particle)
   Genes: NCAS0G00340 or G0V5Z3_NAUCC

390. lysoPE (1-16:0) oleoyl-CoA acyltransferase, lipid particle (r_3312), EC 3.1.1.3
   oleoyl-CoA + 1-acylglycerophosphoethanolamine (16:0) -> CoA + phosphatidylethanolamine (1-16:0, 2-18:1)  (lipid particle)
   Genes: G0VE22_NAUCC

391. PE phospholipase A2 (1-16:0, 2-18:1), lipid particle (r_3328), EC 3.1.1.3
   H2O + phosphatidylethanolamine (1-16:0, 2-18:1) -> H+ + oleate + 1-acylglycerophosphoethanolamine (16:0)  (lipid particle)
   Genes: NCAS0G00340 or G0V5Z3_NAUCC

392. PE phospholipase A2 (1-16:1, 2-16:1), lipid particle (r_3325), EC 3.1.1.3
   H2O + phosphatidylethanolamine (1-16:1, 2-16:1) -> H+ + palmitoleate + 1-acylglycerophosphoethanolamine (16:1)  (lipid particle)
   Genes: NCAS0G00340 or G0V5Z3_NAUCC

393. lysoPE (1-16:1) oleoyl-CoA acyltransferase, lipid particle (r_3313), EC 3.1.1.3
   oleoyl-CoA + 1-acylglycerophosphoethanolamine (16:1) -> CoA + phosphatidylethanolamine (1-16:1, 2-18:1)  (lipid particle)
   Genes: G0VE22_NAUCC

394. PE phospholipase A2 (1-16:1, 2-18:1), lipid particle (r_3329), EC 3.1.1.3
   H2O + phosphatidylethanolamine (1-16:1, 2-18:1) -> H+ + oleate + 1-acylglycerophosphoethanolamine (16:1)  (lipid particle)
   Genes: NCAS0G00340 or G0V5Z3_NAUCC

395. PE phospholipase A2 (1-18:0, 2-16:1), lipid particle (r_3326), EC 3.1.1.3
   H2O + phosphatidylethanolamine (1-18:0, 2-16:1) -> H+ + palmitoleate + 1-acylglycerophosphoethanolamine (18:0)  (lipid particle)
   Genes: NCAS0G00340 or G0V5Z3_NAUCC

396. lysoPE (1-18:0) oleoyl-CoA acyltransferase, lipid particle (r_3314), EC 3.1.1.3
   oleoyl-CoA + 1-acylglycerophosphoethanolamine (18:0) -> CoA + phosphatidylethanolamine (1-18:0, 2-18:1)  (lipid particle)
   Genes: G0VE22_NAUCC

397. PE phospholipase A2 (1-18:0, 2-18:1), lipid particle (r_3330), EC 3.1.1.3
   H2O + phosphatidylethanolamine (1-18:0, 2-18:1) -> H+ + oleate + 1-acylglycerophosphoethanolamine (18:0)  (lipid particle)
   Genes: NCAS0G00340 or G0V5Z3_NAUCC

398. PE phospholipase A2 (1-18:1, 2-16:1), lipid particle (r_3327), EC 3.1.1.3
   H2O + phosphatidylethanolamine (1-18:1, 2-16:1) -> H+ + palmitoleate + 1-acylglycerophosphoethanolamine (18:1)  (lipid particle)
   Genes: NCAS0G00340 or G0V5Z3_NAUCC

399. lysoPE (1-18:1) oleoyl-CoA acyltransferase, lipid particle (r_3315), EC 3.1.1.3
   oleoyl-CoA + 1-acylglycerophosphoethanolamine (18:1) -> CoA + phosphatidylethanolamine (1-18:1, 2-18:1)  (lipid particle)
   Genes: G0VE22_NAUCC

400. PE phospholipase A2 (1-18:1, 2-18:1), lipid particle (r_3331), EC 3.1.1.3
   H2O + phosphatidylethanolamine (1-18:1, 2-18:1) -> H+ + oleate + 1-acylglycerophosphoethanolamine (18:1)  (lipid particle)
   Genes: NCAS0G00340 or G0V5Z3_NAUCC

401. glycerol kinase (r_0488), EC 2.7.1.30
   ATP + glycerol -> ADP + glycerol 3-phosphate + H+  (cytoplasm)
   Genes: G0VDL8_NAUCC

402. glycerol-3-phosphatase (r_0489), EC 3.1.3.21
   glycerol 3-phosphate + H2O -> glycerol + phosphate  (cytoplasm)
   Genes: NCAS0A01290 or G0VFY4_NAUCC or G0V8W0_NAUCC

403. diacylglycerol acyltransferase (1-16:0, 2-16:1, 3-16:0), lipid particle (r_2400), EC 2.3.1.20, 2.3.1.22
   palmitoyl-CoA + diglyceride (1-16:0, 2-16:1) -> CoA + triglyceride (1-16:0, 2-16:1, 3-16:0)  (lipid particle)
   Genes: G0VBC1_NAUCC

404. TAG lipase (1-16:0, 2-16:1, 3-16:0), lipid particle (r_3264), EC 3.1.1.-, 3.1.1.3
   triglyceride (1-16:0, 2-16:1, 3-16:0) + H2O -> H+ + palmitate + diglyceride (1-16:0, 2-16:1)  (lipid particle)
   Genes: G0VBI4_NAUCC or G0VE22_NAUCC or NCAS0G00340 or G0VEP8_NAUCC or G0V5Z3_NAUCC

405. diacylglycerol acyltransferase (1-16:0, 2-16:1, 3-16:1), lipid particle (r_2408), EC 2.3.1.20, 2.3.1.22
   palmitoleoyl-CoA(4-) + diglyceride (1-16:0, 2-16:1) -> CoA + triglyceride (1-16:0, 2-16:1, 3-16:1)  (lipid particle)
   Genes: G0VBC1_NAUCC

406. TAG lipase (1-16:0, 2-16:1, 3-16:1), lipid particle (r_3265), EC 3.1.1.-, 3.1.1.3
   triglyceride (1-16:0, 2-16:1, 3-16:1) + H2O -> H+ + palmitoleate + diglyceride (1-16:0, 2-16:1)  (lipid particle)
   Genes: G0VBI4_NAUCC or G0VE22_NAUCC or NCAS0G00340 or G0V5Z3_NAUCC

407. diacylglycerol acyltransferase (1-16:0, 2-16:1, 3-18:0), lipid particle (r_2416), EC 2.3.1.20, 2.3.1.22
   stearoyl-CoA + diglyceride (1-16:0, 2-16:1) -> CoA + triglyceride (1-16:0, 2-16:1, 3-18:0)  (lipid particle)
   Genes: G0VBC1_NAUCC

408. TAG lipase (1-16:0, 2-16:1, 3-18:0), lipid particle (r_3266), EC 3.1.1.-, 3.1.1.3
   triglyceride (1-16:0, 2-16:1, 3-18:0) + H2O -> H+ + stearate + diglyceride (1-16:0, 2-16:1)  (lipid particle)
   Genes: G0VBI4_NAUCC or G0VE22_NAUCC or NCAS0G00340 or G0V5Z3_NAUCC

409. diacylglycerol acyltransferase (1-16:0, 2-16:1, 3-18:1), lipid particle (r_2424), EC 2.3.1.20, 2.3.1.22
   oleoyl-CoA + diglyceride (1-16:0, 2-16:1) -> CoA + triglyceride (1-16:0, 2-16:1, 3-18:1)  (lipid particle)
   Genes: G0VBC1_NAUCC

410. TAG lipase (1-16:0, 2-16:1, 3-18:1), lipid particle (r_3267), EC 3.1.1.-, 3.1.1.3
   triglyceride (1-16:0, 2-16:1, 3-18:1) + H2O -> H+ + oleate + diglyceride (1-16:0, 2-16:1)  (lipid particle)
   Genes: G0VBI4_NAUCC or G0VE22_NAUCC or NCAS0G00340 or G0V5Z3_NAUCC

411. DAG lipase (1-16:0, 2-16:1), lipid particle (r_3296), EC 3.1.1.3
   diglyceride (1-16:0, 2-16:1) + H2O -> H+ + palmitoleate + 1-monoglyceride (16:0)  (lipid particle)
   Genes: G0VE22_NAUCC

412. MAG lipase (1-16:0), lipid particle (r_3308), EC 3.1.1.23
   H2O + 1-monoglyceride (16:0) -> H+ + palmitate + glycerol  (lipid particle)
   Genes: G0V6J5_NAUCC

413. diacylglycerol acyltransferase (1-16:0, 2-18:1, 3-16:0), lipid particle (r_2401), EC 2.3.1.20, 2.3.1.22
   palmitoyl-CoA + diglyceride (1-16:0, 2-18:1) -> CoA + triglyceride (1-16:0, 2-18:1, 3-16:0)  (lipid particle)
   Genes: G0VBC1_NAUCC

414. TAG lipase (1-16:0, 2-18:1, 3-16:0), lipid particle (r_3280), EC 3.1.1.-, 3.1.1.3
   triglyceride (1-16:0, 2-18:1, 3-16:0) + H2O -> H+ + palmitate + diglyceride (1-16:0, 2-18:1)  (lipid particle)
   Genes: G0VBI4_NAUCC or G0VE22_NAUCC or NCAS0G00340 or G0V5Z3_NAUCC

415. diacylglycerol acyltransferase (1-16:0, 2-18:1, 3-16:1), lipid particle (r_2409), EC 2.3.1.20, 2.3.1.22
   palmitoleoyl-CoA(4-) + diglyceride (1-16:0, 2-18:1) -> CoA + triglyceride (1-16:0, 2-18:1, 3-16:1)  (lipid particle)
   Genes: G0VBC1_NAUCC

416. TAG lipase (1-16:0, 2-18:1, 3-16:1), lipid particle (r_3281), EC 3.1.1.-, 3.1.1.3
   triglyceride (1-16:0, 2-18:1, 3-16:1) + H2O -> H+ + palmitoleate + diglyceride (1-16:0, 2-18:1)  (lipid particle)
   Genes: G0VBI4_NAUCC or G0VE22_NAUCC or NCAS0G00340 or G0V5Z3_NAUCC

417. diacylglycerol acyltransferase (1-16:0, 2-18:1, 3-18:0), lipid particle (r_2417), EC 2.3.1.20, 2.3.1.22
   stearoyl-CoA + diglyceride (1-16:0, 2-18:1) -> CoA + triglyceride (1-16:0, 2-18:1, 3-18:0)  (lipid particle)
   Genes: G0VBC1_NAUCC

418. TAG lipase (1-16:0, 2-18:1, 3-18:0), lipid particle (r_3282), EC 3.1.1.-, 3.1.1.3
   triglyceride (1-16:0, 2-18:1, 3-18:0) + H2O -> H+ + stearate + diglyceride (1-16:0, 2-18:1)  (lipid particle)
   Genes: G0VBI4_NAUCC or G0VE22_NAUCC or NCAS0G00340 or G0V5Z3_NAUCC

419. diacylglycerol acyltransferase (1-16:0, 2-18:1, 3-18:1), lipid particle (r_2425), EC 2.3.1.20, 2.3.1.22
   oleoyl-CoA + diglyceride (1-16:0, 2-18:1) -> CoA + triglyceride (1-16:0, 2-18:1, 3-18:1)  (lipid particle)
   Genes: G0VBC1_NAUCC

420. TAG lipase (1-16:0, 2-18:1, 3-18:1), lipid particle (r_3283), EC 3.1.1.-, 3.1.1.3
   triglyceride (1-16:0, 2-18:1, 3-18:1) + H2O -> H+ + oleate + diglyceride (1-16:0, 2-18:1)  (lipid particle)
   Genes: G0VBI4_NAUCC or G0VE22_NAUCC or NCAS0G00340 or G0V5Z3_NAUCC

421. DAG lipase (1-16:0, 2-18:1), lipid particle (r_3300), EC 3.1.1.3
   diglyceride (1-16:0, 2-18:1) + H2O -> H+ + oleate + 1-monoglyceride (16:0)  (lipid particle)
   Genes: G0VE22_NAUCC

422. diacylglycerol acyltransferase (1-16:1, 2-16:1, 3-16:0), lipid particle (r_2402), EC 2.3.1.20, 2.3.1.22
   palmitoyl-CoA + diglyceride (1-16:1, 2-16:1) -> CoA + triglyceride (1-16:1, 2-16:1, 3-16:0)  (lipid particle)
   Genes: G0VBC1_NAUCC

423. TAG lipase (1-16:1, 2-16:1, 3-16:0), lipid particle (r_3268), EC 3.1.1.-, 3.1.1.3
   triglyceride (1-16:1, 2-16:1, 3-16:0) + H2O -> H+ + palmitate + diglyceride (1-16:1, 2-16:1)  (lipid particle)
   Genes: G0VBI4_NAUCC or G0VE22_NAUCC or NCAS0G00340 or G0V5Z3_NAUCC

424. diacylglycerol acyltransferase (1-16:1, 2-16:1, 3-16:1), lipid particle (r_2410), EC 2.3.1.20, 2.3.1.22
   palmitoleoyl-CoA(4-) + diglyceride (1-16:1, 2-16:1) -> CoA + triglyceride (1-16:1, 2-16:1, 3-16:1)  (lipid particle)
   Genes: G0VBC1_NAUCC

425. TAG lipase (1-16:1, 2-16:1, 3-16:1), lipid particle (r_3269), EC 3.1.1.-, 3.1.1.3
   triglyceride (1-16:1, 2-16:1, 3-16:1) + H2O -> H+ + palmitoleate + diglyceride (1-16:1, 2-16:1)  (lipid particle)
   Genes: G0VBI4_NAUCC or G0VE22_NAUCC or NCAS0G00340 or G0V5Z3_NAUCC

426. diacylglycerol acyltransferase (1-16:1, 2-16:1, 3-18:0), lipid particle (r_2418), EC 2.3.1.20, 2.3.1.22
   stearoyl-CoA + diglyceride (1-16:1, 2-16:1) -> CoA + triglyceride (1-16:1, 2-16:1, 3-18:0)  (lipid particle)
   Genes: G0VBC1_NAUCC

427. TAG lipase (1-16:1, 2-16:1, 3-18:0), lipid particle (r_3270), EC 3.1.1.-, 3.1.1.3
   triglyceride (1-16:1, 2-16:1, 3-18:0) + H2O -> H+ + stearate + diglyceride (1-16:1, 2-16:1)  (lipid particle)
   Genes: G0VBI4_NAUCC or G0VE22_NAUCC or NCAS0G00340 or G0V5Z3_NAUCC

428. diacylglycerol acyltransferase (1-16:1, 2-16:1, 3-18:1), lipid particle (r_2426), EC 2.3.1.20, 2.3.1.22
   oleoyl-CoA + diglyceride (1-16:1, 2-16:1) -> CoA + triglyceride (1-16:1, 2-16:1, 3-18:1)  (lipid particle)
   Genes: G0VBC1_NAUCC

429. TAG lipase (1-16:1, 2-16:1, 3-18:1), lipid particle (r_3271), EC 3.1.1.-, 3.1.1.3
   triglyceride (1-16:1, 2-16:1, 3-18:1) + H2O -> H+ + oleate + diglyceride (1-16:1, 2-16:1)  (lipid particle)
   Genes: G0VBI4_NAUCC or G0VE22_NAUCC or NCAS0G00340 or G0V5Z3_NAUCC

430. DAG lipase (1-16:1, 2-16:1), lipid particle (r_3297), EC 3.1.1.3
   diglyceride (1-16:1, 2-16:1) + H2O -> H+ + palmitoleate + 1-monoglyceride (16:1)  (lipid particle)
   Genes: G0VEP8_NAUCC or G0VE22_NAUCC

431. MAG lipase (1-16:1), lipid particle (r_3309), EC 3.1.1.23
   H2O + 1-monoglyceride (16:1) -> H+ + palmitoleate + glycerol  (lipid particle)
   Genes: G0V6J5_NAUCC

432. diacylglycerol acyltransferase (1-16:1, 2-18:1, 3-16:0), lipid particle (r_2403), EC 2.3.1.20, 2.3.1.22
   palmitoyl-CoA + diglyceride (1-16:1, 2-18:1) -> CoA + triglyceride (1-16:1, 2-18:1, 3-16:0)  (lipid particle)
   Genes: G0VBC1_NAUCC

433. TAG lipase (1-16:1, 2-18:1, 3-16:0), lipid particle (r_3284), EC 3.1.1.-, 3.1.1.3
   triglyceride (1-16:1, 2-18:1, 3-16:0) + H2O -> H+ + palmitate + diglyceride (1-16:1, 2-18:1)  (lipid particle)
   Genes: G0VBI4_NAUCC or G0VE22_NAUCC or NCAS0G00340 or G0V5Z3_NAUCC

434. diacylglycerol acyltransferase (1-16:1, 2-18:1, 3-16:1), lipid particle (r_2411), EC 2.3.1.20, 2.3.1.22
   palmitoleoyl-CoA(4-) + diglyceride (1-16:1, 2-18:1) -> CoA + triglyceride (1-16:1, 2-18:1, 3-16:1)  (lipid particle)
   Genes: G0VBC1_NAUCC

435. TAG lipase (1-16:1, 2-18:1, 3-16:1), lipid particle (r_3285), EC 3.1.1.-, 3.1.1.3
   triglyceride (1-16:1, 2-18:1, 3-16:1) + H2O -> H+ + palmitoleate + diglyceride (1-16:1, 2-18:1)  (lipid particle)
   Genes: G0VBI4_NAUCC or G0VE22_NAUCC or NCAS0G00340 or G0V5Z3_NAUCC

436. diacylglycerol acyltransferase (1-16:1, 2-18:1, 3-18:0), lipid particle (r_2419), EC 2.3.1.20, 2.3.1.22
   stearoyl-CoA + diglyceride (1-16:1, 2-18:1) -> CoA + triglyceride (1-16:1, 2-18:1, 3-18:0)  (lipid particle)
   Genes: G0VBC1_NAUCC

437. TAG lipase (1-16:1, 2-18:1, 3-18:0), lipid particle (r_3286), EC 3.1.1.-, 3.1.1.3
   triglyceride (1-16:1, 2-18:1, 3-18:0) + H2O -> H+ + stearate + diglyceride (1-16:1, 2-18:1)  (lipid particle)
   Genes: G0VBI4_NAUCC or G0VE22_NAUCC or NCAS0G00340 or G0V5Z3_NAUCC

438. diacylglycerol acyltransferase (1-16:1, 2-18:1, 3-18:1), lipid particle (r_2427), EC 2.3.1.20, 2.3.1.22
   oleoyl-CoA + diglyceride (1-16:1, 2-18:1) -> CoA + triglyceride (1-16:1, 2-18:1, 3-18:1)  (lipid particle)
   Genes: G0VBC1_NAUCC

439. TAG lipase (1-16:1, 2-18:1, 3-18:1), lipid particle (r_3287), EC 3.1.1.-, 3.1.1.3
   triglyceride (1-16:1, 2-18:1, 3-18:1) + H2O -> H+ + oleate + diglyceride (1-16:1, 2-18:1)  (lipid particle)
   Genes: G0VBI4_NAUCC or G0VE22_NAUCC or NCAS0G00340 or G0V5Z3_NAUCC

440. DAG lipase (1-16:1, 2-18:1), lipid particle (r_3301), EC 3.1.1.3
   diglyceride (1-16:1, 2-18:1) + H2O -> H+ + oleate + 1-monoglyceride (16:1)  (lipid particle)
   Genes: G0VE22_NAUCC

441. diacylglycerol acyltransferase (1-18:0, 2-16:1, 3-16:0), lipid particle (r_2404), EC 2.3.1.20, 2.3.1.22
   palmitoyl-CoA + diglyceride (1-18:0, 2-16:1) -> CoA + triglyceride (1-18:0, 2-16:1, 3-16:0)  (lipid particle)
   Genes: G0VBC1_NAUCC

442. TAG lipase (1-18:0, 2-16:1, 3-16:0), lipid particle (r_3272), EC 3.1.1.-, 3.1.1.3
   triglyceride (1-18:0, 2-16:1, 3-16:0) + H2O -> H+ + palmitate + diglyceride (1-18:0, 2-16:1)  (lipid particle)
   Genes: G0VBI4_NAUCC or G0VE22_NAUCC or NCAS0G00340 or G0V5Z3_NAUCC

443. diacylglycerol acyltransferase (1-18:0, 2-16:1, 3-16:1), lipid particle (r_2412), EC 2.3.1.20, 2.3.1.22
   palmitoleoyl-CoA(4-) + diglyceride (1-18:0, 2-16:1) -> CoA + triglyceride (1-18:0, 2-16:1, 3-16:1)  (lipid particle)
   Genes: G0VBC1_NAUCC

444. TAG lipase (1-18:0, 2-16:1, 3-16:1), lipid particle (r_3273), EC 3.1.1.-, 3.1.1.3
   triglyceride (1-18:0, 2-16:1, 3-16:1) + H2O -> H+ + palmitoleate + diglyceride (1-18:0, 2-16:1)  (lipid particle)
   Genes: G0VBI4_NAUCC or G0VE22_NAUCC or NCAS0G00340 or G0V5Z3_NAUCC

445. diacylglycerol acyltransferase (1-18:0, 2-16:1, 3-18:0), lipid particle (r_2420), EC 2.3.1.20, 2.3.1.22
   stearoyl-CoA + diglyceride (1-18:0, 2-16:1) -> CoA + triglyceride (1-18:0, 2-16:1, 3-18:0)  (lipid particle)
   Genes: G0VBC1_NAUCC

446. TAG lipase (1-18:0, 2-16:1, 3-18:0), lipid particle (r_3274), EC 3.1.1.-, 3.1.1.3
   triglyceride (1-18:0, 2-16:1, 3-18:0) + H2O -> H+ + stearate + diglyceride (1-18:0, 2-16:1)  (lipid particle)
   Genes: G0VBI4_NAUCC or G0VE22_NAUCC or NCAS0G00340 or G0V5Z3_NAUCC

447. diacylglycerol acyltransferase (1-18:0, 2-16:1, 3-18:1), lipid particle (r_2428), EC 2.3.1.20, 2.3.1.22
   oleoyl-CoA + diglyceride (1-18:0, 2-16:1) -> CoA + triglyceride (1-18:0, 2-16:1, 3-18:1)  (lipid particle)
   Genes: G0VBC1_NAUCC

448. TAG lipase (1-18:0, 2-16:1, 3-18:1), lipid particle (r_3275), EC 3.1.1.-, 3.1.1.3
   triglyceride (1-18:0, 2-16:1, 3-18:1) + H2O -> H+ + oleate + diglyceride (1-18:0, 2-16:1)  (lipid particle)
   Genes: G0VBI4_NAUCC or G0VE22_NAUCC or NCAS0G00340 or G0V5Z3_NAUCC

449. DAG lipase (1-18:0, 2-16:1), lipid particle (r_3298), EC 3.1.1.3
   diglyceride (1-18:0, 2-16:1) + H2O -> H+ + palmitoleate + 1-monoglyceride (18:0)  (lipid particle)
   Genes: G0VE22_NAUCC

450. MAG lipase (1-18:0), lipid particle (r_3310), EC 3.1.1.23
   H2O + 1-monoglyceride (18:0) -> H+ + stearate + glycerol  (lipid particle)
   Genes: G0V6J5_NAUCC

451. diacylglycerol acyltransferase (1-18:0, 2-18:1, 3-16:0), lipid particle (r_2405), EC 2.3.1.20, 2.3.1.22
   palmitoyl-CoA + diglyceride (1-18:0, 2-18:1) -> CoA + triglyceride (1-18:0, 2-18:1, 3-16:0)  (lipid particle)
   Genes: G0VBC1_NAUCC

452. TAG lipase (1-18:0, 2-18:1, 3-16:0), lipid particle (r_3288), EC 3.1.1.-, 3.1.1.3
   triglyceride (1-18:0, 2-18:1, 3-16:0) + H2O -> H+ + palmitate + diglyceride (1-18:0, 2-18:1)  (lipid particle)
   Genes: G0VBI4_NAUCC or G0VE22_NAUCC or NCAS0G00340 or G0V5Z3_NAUCC

453. diacylglycerol acyltransferase (1-18:0, 2-18:1, 3-16:1), lipid particle (r_2413), EC 2.3.1.20, 2.3.1.22
   palmitoleoyl-CoA(4-) + diglyceride (1-18:0, 2-18:1) -> CoA + triglyceride (1-18:0, 2-18:1, 3-16:1)  (lipid particle)
   Genes: G0VBC1_NAUCC

454. TAG lipase (1-18:0, 2-18:1, 3-16:1), lipid particle (r_3289), EC 3.1.1.-, 3.1.1.3
   triglyceride (1-18:0, 2-18:1, 3-16:1) + H2O -> H+ + palmitoleate + diglyceride (1-18:0, 2-18:1)  (lipid particle)
   Genes: G0VBI4_NAUCC or G0VE22_NAUCC or NCAS0G00340 or G0V5Z3_NAUCC

455. diacylglycerol acyltransferase (1-18:0, 2-18:1, 3-18:0), lipid particle (r_2421), EC 2.3.1.20, 2.3.1.22
   stearoyl-CoA + diglyceride (1-18:0, 2-18:1) -> CoA + triglyceride (1-18:0, 2-18:1, 3-18:0)  (lipid particle)
   Genes: G0VBC1_NAUCC

456. TAG lipase (1-18:0, 2-18:1, 3-18:0), lipid particle (r_3290), EC 3.1.1.-, 3.1.1.3
   triglyceride (1-18:0, 2-18:1, 3-18:0) + H2O -> H+ + stearate + diglyceride (1-18:0, 2-18:1)  (lipid particle)
   Genes: G0VBI4_NAUCC or G0VE22_NAUCC or NCAS0G00340 or G0V5Z3_NAUCC

457. diacylglycerol acyltransferase (1-18:0, 2-18:1, 3-18:1), lipid particle (r_2429), EC 2.3.1.20, 2.3.1.22
   oleoyl-CoA + diglyceride (1-18:0, 2-18:1) -> CoA + triglyceride (1-18:0, 2-18:1, 3-18:1)  (lipid particle)
   Genes: G0VBC1_NAUCC

458. TAG lipase (1-18:0, 2-18:1, 3-18:1), lipid particle (r_3291), EC 3.1.1.-, 3.1.1.3
   triglyceride (1-18:0, 2-18:1, 3-18:1) + H2O -> H+ + oleate + diglyceride (1-18:0, 2-18:1)  (lipid particle)
   Genes: G0VBI4_NAUCC or G0VE22_NAUCC or NCAS0G00340 or G0V5Z3_NAUCC

459. DAG lipase (1-18:0, 2-18:1), lipid particle (r_3302), EC 3.1.1.3
   diglyceride (1-18:0, 2-18:1) + H2O -> H+ + oleate + 1-monoglyceride (18:0)  (lipid particle)
   Genes: G0VE22_NAUCC

460. diacylglycerol acyltransferase (1-18:1, 2-16:1, 3-16:0), lipid particle (r_2406), EC 2.3.1.20, 2.3.1.22
   palmitoyl-CoA + diglyceride (1-18:1, 2-16:1) -> CoA + triglyceride (1-18:1, 2-16:1, 3-16:0)  (lipid particle)
   Genes: G0VBC1_NAUCC

461. TAG lipase (1-18:1, 2-16:1, 3-16:0), lipid particle (r_3276), EC 3.1.1.-, 3.1.1.3
   triglyceride (1-18:1, 2-16:1, 3-16:0) + H2O -> H+ + palmitate + diglyceride (1-18:1, 2-16:1)  (lipid particle)
   Genes: G0VBI4_NAUCC or G0VE22_NAUCC or NCAS0G00340 or G0V5Z3_NAUCC

462. diacylglycerol acyltransferase (1-18:1, 2-16:1, 3-16:1), lipid particle (r_2414), EC 2.3.1.20, 2.3.1.22
   palmitoleoyl-CoA(4-) + diglyceride (1-18:1, 2-16:1) -> CoA + triglyceride (1-18:1, 2-16:1, 3-16:1)  (lipid particle)
   Genes: G0VBC1_NAUCC

463. TAG lipase (1-18:1, 2-16:1, 3-16:1), lipid particle (r_3277), EC 3.1.1.-, 3.1.1.3
   triglyceride (1-18:1, 2-16:1, 3-16:1) + H2O -> H+ + palmitoleate + diglyceride (1-18:1, 2-16:1)  (lipid particle)
   Genes: G0VBI4_NAUCC or G0VE22_NAUCC or NCAS0G00340 or G0V5Z3_NAUCC

464. diacylglycerol acyltransferase (1-18:1, 2-16:1, 3-18:0), lipid particle (r_2422), EC 2.3.1.20, 2.3.1.22
   stearoyl-CoA + diglyceride (1-18:1, 2-16:1) -> CoA + triglyceride (1-18:1, 2-16:1, 3-18:0)  (lipid particle)
   Genes: G0VBC1_NAUCC

465. TAG lipase (1-18:1, 2-16:1, 3-18:0), lipid particle (r_3278), EC 3.1.1.-, 3.1.1.3
   triglyceride (1-18:1, 2-16:1, 3-18:0) + H2O -> H+ + stearate + diglyceride (1-18:1, 2-16:1)  (lipid particle)
   Genes: G0VBI4_NAUCC or G0VE22_NAUCC or NCAS0G00340 or G0V5Z3_NAUCC

466. diacylglycerol acyltransferase (1-18:1, 2-16:1, 3-18:1), lipid particle (r_2430), EC 2.3.1.20, 2.3.1.22
   oleoyl-CoA + diglyceride (1-18:1, 2-16:1) -> CoA + triglyceride (1-18:1, 2-16:1, 3-18:1)  (lipid particle)
   Genes: G0VBC1_NAUCC

467. TAG lipase (1-18:1, 2-16:1, 3-18:1), lipid particle (r_3279), EC 3.1.1.-, 3.1.1.3
   triglyceride (1-18:1, 2-16:1, 3-18:1) + H2O -> H+ + oleate + diglyceride (1-18:1, 2-16:1)  (lipid particle)
   Genes: G0VBI4_NAUCC or G0VE22_NAUCC or NCAS0G00340 or G0V5Z3_NAUCC

468. DAG lipase (1-18:1, 2-16:1), lipid particle (r_3299), EC 3.1.1.3
   diglyceride (1-18:1, 2-16:1) + H2O -> H+ + palmitoleate + 1-monoglyceride (18:1)  (lipid particle)
   Genes: G0VE22_NAUCC

469. MAG lipase (1-18:1), lipid particle (r_3311), EC 3.1.1.23
   H2O + 1-monoglyceride (18:1) -> H+ + oleate + glycerol  (lipid particle)
   Genes: G0V6J5_NAUCC

470. diacylglycerol acyltransferase (1-18:1, 2-18:1, 3-16:0), lipid particle (r_2407), EC 2.3.1.20, 2.3.1.22
   palmitoyl-CoA + diglyceride (1-18:1, 2-18:1) -> CoA + triglyceride (1-18:1, 2-18:1, 3-16:0)  (lipid particle)
   Genes: G0VBC1_NAUCC

471. TAG lipase (1-18:1, 2-18:1, 3-16:0), lipid particle (r_3292), EC 3.1.1.-, 3.1.1.3
   triglyceride (1-18:1, 2-18:1, 3-16:0) + H2O -> H+ + palmitate + diglyceride (1-18:1, 2-18:1)  (lipid particle)
   Genes: G0VBI4_NAUCC or G0VE22_NAUCC or NCAS0G00340 or G0V5Z3_NAUCC

472. diacylglycerol acyltransferase (1-18:1, 2-18:1, 3-16:1), lipid particle (r_2415), EC 2.3.1.20, 2.3.1.22
   palmitoleoyl-CoA(4-) + diglyceride (1-18:1, 2-18:1) -> CoA + triglyceride (1-18:1, 2-18:1, 3-16:1)  (lipid particle)
   Genes: G0VBC1_NAUCC

473. TAG lipase (1-18:1, 2-18:1, 3-16:1), lipid particle (r_3293), EC 3.1.1.-, 3.1.1.3
   triglyceride (1-18:1, 2-18:1, 3-16:1) + H2O -> H+ + palmitoleate + diglyceride (1-18:1, 2-18:1)  (lipid particle)
   Genes: G0VBI4_NAUCC or G0VE22_NAUCC or NCAS0G00340 or G0V5Z3_NAUCC

474. diacylglycerol acyltransferase (1-18:1, 2-18:1, 3-18:0), lipid particle (r_2423), EC 2.3.1.20, 2.3.1.22
   stearoyl-CoA + diglyceride (1-18:1, 2-18:1) -> CoA + triglyceride (1-18:1, 2-18:1, 3-18:0)  (lipid particle)
   Genes: G0VBC1_NAUCC

475. TAG lipase (1-18:1, 2-18:1, 3-18:0), lipid particle (r_3294), EC 3.1.1.-, 3.1.1.3
   triglyceride (1-18:1, 2-18:1, 3-18:0) + H2O -> H+ + stearate + diglyceride (1-18:1, 2-18:1)  (lipid particle)
   Genes: G0VBI4_NAUCC or G0VE22_NAUCC or NCAS0G00340 or G0V5Z3_NAUCC

476. diacylglycerol acyltransferase (1-18:1, 2-18:1, 3-18:1), lipid particle (r_2431), EC 2.3.1.20, 2.3.1.22
   oleoyl-CoA + diglyceride (1-18:1, 2-18:1) -> CoA + triglyceride (1-18:1, 2-18:1, 3-18:1)  (lipid particle)
   Genes: G0VBC1_NAUCC

477. TAG lipase (1-18:1, 2-18:1, 3-18:1), lipid particle (r_3295), EC 3.1.1.-, 3.1.1.3
   triglyceride (1-18:1, 2-18:1, 3-18:1) + H2O -> H+ + oleate + diglyceride (1-18:1, 2-18:1)  (lipid particle)
   Genes: G0VBI4_NAUCC or G0VE22_NAUCC or NCAS0G00340 or G0V5Z3_NAUCC

478. DAG lipase (1-18:1, 2-18:1), lipid particle (r_3303), EC 3.1.1.3
   diglyceride (1-18:1, 2-18:1) + H2O -> H+ + oleate + 1-monoglyceride (18:1)  (lipid particle)
   Genes: G0VE22_NAUCC